Organism: Fragaria vesca
Source: MapMan bin assignment (PLAZA 5.0)

Genes assigned to this bin (1):
- FvH4_7g08600

MapMan bin: Vesicle trafficking > post-Golgi trafficking > vesicle tethering > RAB-GTPase guanyl-nucleotide exchange > RAB-H1 GTPase nucleotide exchange factor (LOT)
Identifier: 22.3.4.3.1
Parent bin: Vesicle trafficking > post-Golgi trafficking > vesicle tethering > RAB-GTPase guanyl-nucleotide exchange
